Organism: Sphingobium herbicidovorans NBRC 16415. Proteins placed by automatic annotation (unreviewed entries).

Sub-pathway: 5-aminolevulinate from glycine
Step 1 of 1: 5-aminolevulinate synthase (EC 2.3.1.37). Genes: BV98_003552 (A0A086P5P8)
  succinyl-CoA + glycine + H(+) = 5-aminolevulinate + CO2 + CoA [RHEA:12921]

Sub-pathway: coproporphyrinogen-III from 5-aminolevulinate
Step 1 of 4: porphobilinogen synthase (EC 4.2.1.24). Genes: BV98_002536 (A0A086P8L1)
  2 5-aminolevulinate = porphobilinogen + 2 H2O + H(+) [RHEA:24064]
Step 2 of 4: hydroxymethylbilane synthase (EC 2.5.1.61). Genes: hemC (BV98_003650, A0A086P4Z7)
  4 porphobilinogen + H2O = hydroxymethylbilane + 4 NH4(+) [RHEA:13185]
Step 4 of 4: uroporphyrinogen decarboxylase (EC 4.1.1.37). Genes: hemE (BV98_003730, A0A086P576)
  uroporphyrinogen III + 4 H(+) = coproporphyrinogen III + 4 CO2 [RHEA:19865]

Sub-pathway: protoporphyrinogen-IX from coproporphyrinogen-III (AdoMet route)
Step 1 of 1: coproporphyrinogen dehydrogenase (EC 1.3.98.3). Genes: BV98_002828 (A0A086P7M1)
  coproporphyrinogen III + 2 S-adenosyl-L-methionine = protoporphyrinogen IX + 2 5'-deoxyadenosine + 2 L-methionine + 2 CO2 [RHEA:15425]

Sub-pathway: protoporphyrin-IX from protoporphyrinogen-IX
Step 1 of 1. Genes: BV98_003729 (A0A086P575)
  protoporphyrinogen IX + 3 A = protoporphyrin IX + 3 AH2 [RHEA:62000]

Pathway: protoporphyrin-IX biosynthesis (porphyrin-containing compound metabolism) in Sphingobium herbicidovorans NBRC 16415.
